Organism: Lotus japonicus
Source: MapMan bin assignment (PLAZA 5.0)

Genes assigned to this bin (2):
- Lj2g0015416
- Lj5g0021383

MapMan bin: Cell cycle organisation > germline development > embryogenesis > regulatory factor (GEX1)
Identifier: 13.7.4.1
Parent bin: Cell cycle organisation > germline development > embryogenesis
